A KEGG organism pathway
Organism: Kosakonia sacchari (Prokaryotes > Bacteria > Enterobacteria > Kosakonia)
Projected from a reference pathway through KEGG orthologs, so not all of it need apply to this organism.

## Reactions
- Propenoyl-CoA <=> 3-Hydroxypropionyl-CoA. 3-Hydroxypropionyl-CoA <=> Propenoyl-CoA + H2O (R03045, EC 4.2.1.17). Catalysed by 3-hydroxyacyl-CoA dehydrogenase / enoyl-CoA hydratase / 3-hydroxybutyryl-CoA epimerase: C813_26280; 3-hydroxyacyl-CoA dehydrogenase / enoyl-CoA hydratase / 3-hydroxybutyryl-CoA epimerase / enoyl-CoA isomerase: C813_14315.
- (R)-Methylmalonyl-CoA <=> Succinyl-CoA (R00833, EC 5.4.99.2). Catalysed by methylmalonyl-CoA mutase: C813_09245.
- (Z)-But-2-ene-1,2,3-tricarboxylate <=> (2S,3R)-3-Hydroxybutane-1,2,3-tricarboxylate. (2S,3R)-3-Hydroxybutane-1,2,3-tricarboxylate <=> (Z)-But-2-ene-1,2,3-tricarboxylate + H2O (R04425, EC 4.2.1.99). Catalysed by aconitate hydratase 2 / 2-methylisocitrate dehydratase: C813_11155; aconitate hydratase A / 2-methylisocitrate dehydratase: C813_02470.
- (2S,3R)-3-Hydroxybutane-1,2,3-tricarboxylate <=> Succinate. (2S,3R)-3-Hydroxybutane-1,2,3-tricarboxylate <=> Pyruvate + Succinate (R00409, EC 4.1.3.30). Catalysed by isocitrate/methylisocitrate lyase: C813_14015.
- Propanoyl-CoA <=> Propionyladenylate. Propionyladenylate + CoA <=> AMP + Propanoyl-CoA (R00926, EC 6.2.1.1). Catalysed by acetyl-CoA synthetase: C813_13540.
- Propionyladenylate <=> Propanoate. ATP + Propanoate <=> Diphosphate + Propionyladenylate (R01354, EC 6.2.1.1). Catalysed by acetyl-CoA synthetase: C813_13540.
- Propanoyl phosphate <=> Propanoyl-CoA. Propanoyl-CoA + Orthophosphate <=> Propanoyl phosphate + CoA (R00921, EC 2.3.1.8). Catalysed by phosphate acetyltransferase: C813_23075.
- Propanoyl-CoA => Succinyl-CoA. Propanoyl-CoA + Succinate <=> Succinyl-CoA + Propanoate (R11773, EC 2.8.3.27). Catalysed by propionyl-CoA:succinyl-CoA transferase: C813_09230.
- 2-Oxobutanoate <=> Propanoyl-CoA. 2-Oxobutanoate + CoA <=> Propanoyl-CoA + Formate (R06987, EC 2.3.1.54). Catalysed by formate C-acetyltransferase: C813_06860.
- Enzyme N6-(dihydrolipoyl)lysine => Enzyme N6-(lipoyl)lysine. Enzyme N6-(dihydrolipoyl)lysine + NAD+ <=> Enzyme N6-(lipoyl)lysine + NADH + H+ (R07618, EC 1.8.1.4). Catalysed by dihydrolipoyl dehydrogenase: C813_11170.
- Propanoate <=> Propanoyl phosphate. ATP + Propanoate <=> ADP + Propanoyl phosphate (R01353, EC 2.7.2.1). Catalysed by acetate kinase: C813_23080.
- Propenoyl-CoA => Propanoyl-CoA. Propanoyl-CoA + NADP+ <=> Propenoyl-CoA + NADPH + H+ (R00919, EC 1.3.1.-). Catalysed by acrylyl-CoA reductase (NADPH): C813_00340.
- beta-Alanine <=> 3-Oxopropanoate. beta-Alanine + 2-Oxoglutarate <=> 3-Oxopropanoate + L-Glutamate (R00908, EC 2.6.1.19). Catalysed by 4-aminobutyrate aminotransferase: C813_25825.
- Acetyl-CoA => Malonyl-CoA. ATP + Acetyl-CoA + HCO3- <=> ADP + Orthophosphate + Malonyl-CoA (R00742, EC 6.4.1.2). Catalysed by acetyl-CoA carboxylase, biotin carboxylase subunit: C813_17870; acetyl-CoA carboxylase carboxyl transferase subunit alpha: C813_10865; acetyl-CoA carboxylase carboxyl transferase subunit beta: C813_22985; acetyl-CoA carboxylase biotin carboxyl carrier protein: C813_17875.
- (S)-Methylmalonyl-CoA => Propanoyl-CoA. (S)-Methylmalonyl-CoA <=> Propanoyl-CoA + CO2 (R00923, EC 4.1.1.-). Catalysed by methylmalonyl-CoA decarboxylase: C813_09235.
- Succinate <=> Succinyl-CoA. ATP + Succinate + CoA <=> ADP + Orthophosphate + Succinyl-CoA (R00405, EC 6.2.1.5). Catalysed by succinyl-CoA synthetase alpha subunit: C813_08115; succinyl-CoA synthetase beta subunit: C813_08120.
- 2-Hydroxybutanoic acid <=> 2-Oxobutanoate. 2-Hydroxybutanoic acid + NAD+ <=> 2-Oxobutanoate + NADH + H+ (R01000, EC 1.1.1.27). Catalysed by L-lactate dehydrogenase: C813_04010.
- Glycerone phosphate => Methylglyoxal. Glycerone phosphate <=> Methylglyoxal + Orthophosphate (R01016, EC 4.2.3.3). Catalysed by methylglyoxal synthase: C813_06595.
- Methylglyoxal => Hydroxyacetone. Methylglyoxal + NADPH + H+ <=> Hydroxyacetone + NADP+ (R02528, EC 1.1.1.-). Catalysed by NADP-dependent alcohol dehydrogenase: C813_18925.
- Hydroxyacetone => Propane-1,2-diol. Propane-1,2-diol + NAD+ <=> Hydroxyacetone + NADH + H+ (R10717, EC 1.1.1.6). Catalysed by glycerol dehydrogenase: gldA (C813_14810).
- (S)-Lactaldehyde <=> Methylglyoxal. (S)-Lactaldehyde + NAD+ <=> Methylglyoxal + NADH + H+ (R10715, EC 1.1.1.6). Catalysed by glycerol dehydrogenase: gldA.

## Compounds on the reference map, across all species
Acetyl-CoA; Succinate; Thiamin diphosphate; Malonyl-CoA; Succinyl-CoA; beta-Alanine; Propanoyl-CoA; 2-Oxobutanoate; Glycerone phosphate; Propanoate; (S)-Lactate; 3-Oxopropanoate; (S)-Lactaldehyde; Propanal; Acrylic acid; Methylglyoxal; Propane-1,2-diol; (S)-Methylmalonyl-CoA; Propynoate; Lactoyl-CoA; Propenoyl-CoA; 3-Hydroxypropanoate; (R)-Methylmalonyl-CoA; Methylmalonate; 2-Methylcitrate; beta-Alanyl-CoA; Propanoyl phosphate; (Z)-But-2-ene-1,2,3-tricarboxylate; (2S,3R)-3-Hydroxybutane-1,2,3-tricarboxylate; Hydroxyacetone; 3-Hydroxypropionyl-CoA; Propane-1-ol; Propionyladenylate; 2-Hydroxybutanoic acid; 3-Oxopropionyl-CoA; (S)-Methylmalonate semialdehyde; Enzyme N6-(lipoyl)lysine; Enzyme N6-(dihydrolipoyl)lysine; 2-(alpha-Hydroxypropyl)thiamine diphosphate; Enzyme N6-(S-propyldihydrolipoyl)lysine; 2-Methyl-trans-aconitate

This pathway is Propanoate metabolism - Kosakonia sacchari.
KEGG pathway ksa00640
Class: Metabolism > Carbohydrate metabolism

## Related pathways
- Glycolysis / Gluconeogenesis; Citrate cycle (TCA cycle); Glycine, serine and threonine metabolism; Cysteine and methionine metabolism; Valine, leucine and isoleucine degradation; beta-Alanine metabolism; Pyruvate metabolism; C5-Branched dibasic acid metabolism; Pantothenate and CoA biosynthesis
